Organism: Solanum tuberosum
Source: MapMan bin assignment (Mercator4 v7, UniTato)

1 (1):
Soltu.DM.02G023850

Subgroup 2 (1):
Soltu.DM.03G029340

3 (1):
Soltu.DM.11G020990

MapMan bin: 8 > 2 > 2 > 5
Identifier: 8.2.2.5
Parent bin: Secondary metabolism > phenolics biosynthesis > flavonoid biosynthesis
Child terms with annotated genes: 8 > 2 > 2 > 5 > 1 (1); 8 > 2 > 2 > 5 > 2 (1); 8 > 2 > 2 > 5 > 3 (1)
